One subsystem of EMBL GEMs Couchioplanes caeruleus subsp caeruleus DSM 43634, a genome-scale metabolic model of Couchioplanes caeruleus subsp caeruleus DSM 43634: 3 reactions and 2 genes.
The model file names no subsystems; reactions are grouped by the subsystem or pathway that their identifiers have in BiGG, VMH, KEGG or MetaCyc, so a group may be only a fragment of its pathway.

1. HPA permease
   H+ [periplasm] + 3 Hydroxyphenylacetic acid [periplasm] → H+ [cytosol] + 3 Hydroxyphenylacetic acid [cytosol]
   Genes: WP_071804396.1

2. HPA monooxygenase, EC 1.14.14.9
   H+ + NADH + O2 + 3 Hydroxyphenylacetic acid → H2O + NAD+ + 3-4-Dihydroxyphenylacetate  (cytosol)

3. Phenylacetic acid transport via outer membrane porin
   Phenylacetic acid [extracellular space] ⇌ Phenylacetic acid [periplasm]
   Genes: WP_071806357.1

Subsystem: Aromatic Acid Breakdown